Organism: Dankookia rubra. Proteins placed by automatic annotation (unreviewed entries).

Member: 3-phospho-D-glycerate guanylyltransferase (EC 2.7.7.106). Genes: cofC (E2C06_06715, A0A4V3ABW1)
  (2R)-3-phosphoglycerate + GTP + H(+) = 3-[(R)-glyceryl]-diphospho-5'-guanosine + diphosphate [RHEA:63440]

Pathway: coenzyme F420 biosynthesis (cofactor biosynthesis) in Dankookia rubra.
